Sphingolipid metabolism in Equus caballus
Subsystem of Path2Models BMID000000140317, a genome-scale metabolic model of Equus caballus. It holds 31 reactions and 43 genes.
The model assigns no subsystems; reactions are grouped by the KEGG pathway of their KEGG reaction, so a group may be only a fragment of its pathway. Arrows are two-way because the pipeline did not curate directions.

reaction | equation | compartment | EC | gene rule | PMID
MNXR16694_i: N-acylsphingosine amidohydrolase | H2O + N-acyl-sphinganine <-> sphinganine + fatty acid anion | intracellular | 3.5.1.23 | ACER3 or ASAH1 or ASAH2 | -
MNXR16699_i: Phytoceramide amidohydrolase | H2O + N-acyl-4-hydroxysphinganine <-> fatty acid anion + 4-hydroxysphinganine | intracellular | 3.5.1.23 | ASAH1 or ASAH2 | -
MNXR5595_i: N-Acylsphingosine amidohydrolase | N-acylsphingosine + H2O <-> sphingosine(1+) + fatty acid anion | intracellular | 3.5.1.23 | ASAH1 or ACER2 or ASAH2 or ACER1 | -
MNXR7790_i: acyl-CoA:sphingosine N-acyltransferase | H(+) + N-acylsphingosine + CoA <-> sphingosine(1+) + acyl-CoA | intracellular | 2.3.1.24 | CERS3 or CERS6 or CERS2 or CERS5 or CERS4 or CERS1 | -
MNXR60169_i: acyl-CoA:sphingosine N-acyltransferase | H(+) + CoA + N-acyl-sphinganine <-> sphinganine + acyl-CoA | intracellular | 2.3.1.24 | CERS3 or CERS6 or CERS2 or CERS5 or CERS4 or CERS1 | -
MNXR16698_i: acyl-CoA: phytosphingosine N-acyltransferase | CoA + N-acyl-4-hydroxysphinganine <-> acyl-CoA + 4-hydroxysphinganine | intracellular | 2.3.1.24 | ASAH1 or ASAH2 | -
MNXR4777_i: 3-sn-phosphatidate phosphohydrolase | H2O + (2S,3R)-2-azaniumyl-3-hydroxyoctadecyl phosphate <-> sphinganine + phosphate | intracellular | 3.1.3.-, 3.1.3.4 | SGPP2 or SGPP1 or PLPP3 or PLPP1 or PLPP2 | -
MNXR132_i: Sphinganine:NADP+ 3-oxidoreductase | H(+) + 3-dehydro-D-sphinganine + NADPH <-> sphinganine + NADP(+) | intracellular | 1.1.1.102 | KDSR | -
MNXR4854_i: ATP:sphinganine 1-phosphotransferase | H(+) + (2S,3R)-2-azaniumyl-3-hydroxyoctadecyl phosphate + ADP <-> ATP + sphinganine | intracellular | 2.7.1.91 | SPHK2 or SPHK1 | -
MNXR4779_i: 3-sn-phosphatidate phosphohydrolase | H2O + sphingosine 1-phosphate <-> sphingosine(1+) + phosphate | intracellular | 3.1.3.-, 3.1.3.4 | PLPP3 or PLPP1 or PLPP2 | -
MNXR4882_i: ATP:sphingosine 1-phosphotransferase | H(+) + sphingosine 1-phosphate + ADP <-> sphingosine(1+) + ATP | intracellular | 2.7.1.91 | SPHK2 or SPHK1 | -
MNXR60170_i: R06519 | AH2 + dioxygen + N-acyl-sphinganine <-> N-acylsphingosine + 2 H2O + an oxidized electron acceptor | intracellular | 1.14.-.- | DEGS2 or DEGS1 | -
MNXR25174_i: Sphingomyelin cholinephosphohydrolase | H2O + N-acyl-sphingosylphosphocholine <-> H(+) + N-acylsphingosine + choline phosphate | intracellular | 3.1.4.12, 3.1.4.3 | SMPD4 or SMPD2 or SMPD1 or SGMS1 or SGMS2 | -
MNXR57087_i: ATP:ceramide 1-phosphotransferase | H(+) + ADP + ceramide phosphate <-> N-acylsphingosine + ATP | intracellular | 2.7.1.138 | CERK | -
MNXR60171_i: 3-sn-phosphatidate phosphohydrolase | H2O + ceramide phosphate <-> N-acylsphingosine + phosphate | intracellular | 3.1.3.-, 3.1.3.4 | PLPP3 or PLPP1 or PLPP2 | -
MNXR59260_i: UDP-galactose:N-acylsphingosine D-galactosyltransferase | H(+) + UDP + D-galactosyl-N-acylsphingosine <-> N-acylsphingosine + UDP-alpha-D-galactose | intracellular | 2.4.1.47 | UGT8 or GALC | -
MNXR14480_i: D-Glucosyl-N-acylsphingosine glucohydrolase | H2O + beta-D-glucosyl-(1<->1)-ceramide <-> N-acylsphingosine + D-glucopyranose | intracellular | 3.2.1.45, 3.2.1.62 | GBA1 or UGCG | -
MNXR56950_i: UDP-glucose:N-acylsphingosine D-glucosyltransferase | H(+) + UDP + beta-D-glucosyl-(1<->1)-ceramide <-> N-acylsphingosine + UDP-D-glucose(2-) | intracellular | 2.4.1.80 | UGCG or GBA1 | -
MNXR35874_i: D-galactosyl-N-acylsphingosine galactohydrolase | H2O + D-galactosyl-N-acylsphingosine <-> N-acylsphingosine + D-galactopyranose | intracellular | 3.2.1.46, 3.2.1.62 | GALC or UGT8 | -
MNXR26421_i: ceramide:phosphatidylcholine cholinephosphotransferase | N-acylsphingosine + a 1,2-diacyl-sn-glycero-3-phosphocholine <-> N-acyl-sphingosylphosphocholine + 1,2-diacyl-sn-glycerol | intracellular | 2.7.8.27, 2.7.8.3 | SGMS1 or SGMS2 or SMPD4 or SMPD2 or SMPD1 | -
MNXR26372_i: CDP-choline:N-acylsphingosine cholinephosphotransferase | H(+) + CMP + N-acyl-sphingosylphosphocholine <-> N-acylsphingosine + CDP-choline(1-) | intracellular | 2.7.8.3 | SMPD4 or SGMS1 or SMPD2 or SMPD1 or SGMS2 | -
MNXR54757_i: Digalactosylceramide galactohydrolase | H2O + lactosyl-N-acylsphingosine <-> D-galactosyl-N-acylsphingosine + D-galactopyranose | intracellular | 3.2.1.22 | GLA | -
MNXR15526_i: 3'-Phosphoadenylylsulfate:galactosylceramide 3'-sulfotransferase | galactosylceramide sulfate + adenosine 3',5'-bisphosphate <-> 3'-phosphoadenosine-5'-phosphosulfate + D-galactosyl-N-acylsphingosine | intracellular | 2.8.2.11 | GAL3ST1 | -
MNXR15527_i: Acylneuraminyl hydrolase | H2O + GM4 <-> H(+) + N-acetylneuraminate + D-galactosyl-N-acylsphingosine | intracellular | 3.2.1.18 | NEU2 or NEU1 or NEU3 | -
MNXR6417_i: Sulfatide sulfohydrolase | 2 H(+) + D-galactosyl-N-acylsphingosine + sulfate <-> galactosylceramide sulfate + H2O | intracellular | 3.1.6.1, 3.1.6.8 | ARSA | -
MNXR54056_i: 3'-Phosphoadenylylsulfate:digalactosylceramide 3'-sulfotransferase | lactosyl-N-acylsphingosine + 3'-phosphoadenosine-5'-phosphosulfate <-> adenosine 3',5'-bisphosphate + Digalactosylceramidesulfate | intracellular | 2.8.2.11 | GAL3ST1 | -
MNXR59478_i: R06099 | H2O + lactosyl-N-acylsphingosine <-> beta-D-glucosyl-(1<->1)-ceramide + D-galactopyranose | intracellular | 3.2.1.23 | 100056371 or B4GALT6 | -
MNXR57570_i: UDP-galactose:beta-D-glucosyl-(1<->1)-ceramide beta-1,4-galactosyltransferase | H(+) + UDP + lactosyl-N-acylsphingosine <-> beta-D-glucosyl-(1<->1)-ceramide + UDP-alpha-D-galactose | intracellular | 2.4.1.274, 2.4.1.275 | B4GALT6 or 100056371 | -
MNXR4817_i: Palmitoyl-CoA:L-serine C-palmitoyltransferase (decarboxylating) | H(+) + L-serine + palmitoyl-CoA <-> CoA + CO(2) + 3-dehydro-D-sphinganine | intracellular | 2.3.1.50 | SPTLC3 or SPTLC2 or SPTLC1 | -
MNXR4829_i: Sphinganine-1-phosphate pamlmitaldehyde-lyase | (2S,3R)-2-azaniumyl-3-hydroxyoctadecyl phosphate <-> phosphoethanolamine + hexadecanal | intracellular | 4.1.2.27 | SGPL1 | -
MNXR16692_i: sphingosine-1-phosphate palmitaldehyde-lyase (phosphoethanolamine-forming) | trans-hexadec-2-enal + phosphoethanolamine <-> sphingosine 1-phosphate | intracellular | 4.1.2.-, 4.1.2.27 | SGPL1 | -